Lipid IV(A) biosynthesis in Flavobacterium beibuense F44-8

Class: Glycolipid biosynthesis. Proteins placed by automatic annotation (unreviewed entries).

Sub-pathway: lipid IV(A) from (3R)-3-hydroxytetradecanoyl-[acyl-carrier-protein] and UDP-N-acetyl-alpha-D-glucosamine
Step 2 of 6: UDP-3-O-acyl-N-acetylglucosamine deacetylase (EC 3.5.1.108); 3-hydroxyacyl-[acyl-carrier-protein] dehydratase (EC 4.2.1.59). Genes: fabZ (Q763_03510, A0A0A2M5R4)
  a UDP-3-O-[(3R)-3-hydroxyacyl]-N-acetyl-alpha-D-glucosamine + H2O = a UDP-3-O-[(3R)-3-hydroxyacyl]-alpha-D-glucosamine + acetate [RHEA:67816]
  a (3R)-hydroxyacyl-[ACP] = a (2E)-enoyl-[ACP] + H2O [RHEA:13097]
Step 6 of 6: tetraacyldisaccharide 4'-kinase (EC 2.7.1.130). Genes: lpxK (Q763_01025, A0A0A2M7T1)
  a lipid A disaccharide + ATP = a lipid IVA + ADP + H(+) [RHEA:67840]
